EMBL GEMs Thiohalospira halophila DSM 15071 HL3: genome-scale metabolic model of Thiohalospira halophila DSM 15071 HL3
Built automatically with CarveMe from the RefSeq genome (Machado et al. 2018, PMID 30192979).

The model has 1474 reactions, 1130 metabolites and 591 genes. Metabolites by compartment: cytosol 749, periplasm 221, extracellular space 160.
The model file names no subsystems; reactions are grouped by the subsystem or pathway that their identifiers have in BiGG, VMH, KEGG or MetaCyc, so a group may be only a fragment of its pathway.

Subsystems (reactions, genes):
- Exchange and demand reactions: 157, 0
- Transport, Outer Membrane Porin: 130, 4
- Cofactor and Prosthetic Group Biosynthesis: 130, 105
- Glycerophospholipid metabolism: 120, 18
- Transport, Inner Membrane: 109, 28
- Cell Envelope Biosynthesis: 108, 29
- Nucleotide Salvage Pathway: 76, 56
- Alternate Carbon Metabolism: 47, 30
- Lipopolysaccharide Biosynthesis / Recycling: 39, 22
- Transport: 37, 27
- Membrane Lipid Metabolism: 37, 15
- Inorganic Ion Transport and Metabolism: 29, 24
- Murein Recycling: 26, 18
- Arginine and proline metabolism: 24, 23
- Transport, extracellular: 21, 12
- Tyrosine, Tryptophan, and Phenylalanine Metabolism: 20, 21
- Purine and Pyrimidine Biosynthesis: 19, 20
- Transport, Outer Membrane: 18, 8
- Glycolysis / Gluconeogenesis: 18, 23
- Valine, leucine, and isoleucine metabolism: 15, 12
- Oxidative Phosphorylation: 15, 20
- Threonine and Lysine Metabolism: 13, 12
- Folate Metabolism: 13, 9
- Cysteine Metabolism: 12, 13
- Methionine Metabolism: 12, 14
- Histidine metabolism: 12, 13
- Nitrogen metabolism: 11, 5
- Murein Biosynthesis: 11, 6
- PHAs Metabolism: 10, 1
- Aromatic Compound degradation: 9, 0
- Pentose phosphate pathway: 9, 7
- Citric Acid Cycle: 8, 8
- Glycine and Serine Metabolism: 8, 7
- 4 hydroxyphenylacetate catabolism: 7, 1
- Alanine and Aspartate Metabolism: 6, 8
- Lysine metabolism: 5, 3
- Vitamins and Cofactor Biosynthesis: 5, 3
- Anaplerotic Reactions: 5, 5
- Nucleotides and nucleic acids: 4, 2
- Methylglyoxal Metabolism: 4, 6
- Energy Metabolism: 4, 2
- Fatty Acid Metabolism: 4, 0
- Glyoxylate and dicarboxylate metabolism: 4, 6
- Glutamate metabolism: 4, 5
- Sulfur metabolism: 4, 0
- NAD Metabolism: 4, 3
- Pyruvate metabolism: 3, 1
- Butanoate metabolism: 3, 3
- Nucleotide Metabolism: 3, 3
- Reactions with no subsystem: 3, 3
- Purine metabolism: 3, 1
- Pyrimidine metabolism: 3, 2
- Folate biosynthesis: 3, 1
- Carbohydrates and related molecules: 3, 0
- Glycine, serine, alanine, and threonine metabolism: 3, 2
- Amino acids and related molecules: 3, 1
- Nucleotides: 2, 2
- Purine synthesis: 2, 1
- Membrane bioenergetics: 2, 1
- Other Amino Acid Metabolism: 2, 2
- Riboflavin metabolism: 2, 2
- Fatty acid activation: 2, 1
- Fructose and mannose metabolism: 2, 2
- Putative Transporters: 2, 1
- Calvin cycle/Pentose phosphate pathway: 2, 1
- Glutathione metabolism: 2, 2
- Glycine, serine and threonine metabolism: 2, 1
- Biomass and maintenance functions: 2, 2
- Gluconeogenesis: 2, 1
- Respiration: 2, 2
- Glycogen and sucrose metabolism: 2, 2
- Aminosugars metabolism: 1, 0
- Carbohydrate Metabolism: 1, 0
- Coenzymes and prosthetic groups: 1, 1
- Purine metabolism (De novo): 1, 2
- Stickland Reaction: 1, 1
- Glycerolipid metabolism: 1, 1
- Transport, ABC system: 1, 0
- Alternate Carbon and Nitrogen source, Amines and Polyamines Metabolism: 1, 0
- Glycolysis: 1, 0
- Membrane Metabolism: 1, 0
- Channel-type facilitator: 1, 5
- Anaplerotic Pathway: 1, 0
- Starch and sucrose metabolism: 1, 1
- Polyprenyl Metabolism: 1, 1
- Terpenoid backbone biosynthesis: 1, 1
- Inositol phosphate metabolism: 1, 1
- Nicotinate and nicotinamide metabolism: 1, 1
- Other: 1, 0
- Nitrite metabolism: 1, 1
- Amino Acid Metabolism: 1, 1
- TCA cycle: 1, 2
- Vitamin B6 metabolism: 1, 2
- Pyridoxine Metabolism: 1, 1
- Carbon fixation: 1, 2
- Pentose and glucuronate interconversions: 1, 0
- Central Metabolism: 1, 2
- Cofactor Metabolism: 1, 0
- Oxidoreduction of electron transfer metabolites: 1, 0
- Cofactor and Prosthetic Group Metabolism: 1, 4
- Tryptophan metabolism: 1, 1
- Aromatic Compounds Degradation, Toluene Pathway: 1, 0

Biomass reaction Biomass reaction: 0.000215957 10-Formyltetrahydrofolate + 0.497466 L-Alanine + 0.000215957 S-Adenosyl-L-methionine + 0.286451 L-Arginine + 0.233442 L-Asparagine + 0.233442 L-Aspartate + 52.4155 ATP + 0.00504062 Calcium + 0.00504062 Chloride + 0.000557809 Coenzyme A + 9.68419e-05 Co2+ + 0.129292 CTP + 0.000686609 Cu2+ + 0.0886878 L-Cysteine + 0.0253397 DATP + 0.0261638 DCTP + 0.0261638 DGTP + 0.0253397 DTTP + 0.000215957 Flavin adenine dinucleotide oxidized + 0.00650293 Fe2+ + 0.00756142 Fe3+ + 0.254849 L-Glutamine + 0.254849 L-Glutamate + 0.59329 Glycine + 0.208303 GTP + 47.0666 H2O + 0.0917461 L-Histidine + 0.281354 L-Isoleucine + 0.189029 Potassium + 0.436303 L-Leucine + 0.332324 L-Lysine + 0.148832 L-Methionine + 0.00840103 Magnesium + 0.000215957 5,10-Methylenetetrahydrofolate + 0.000669178 Mn2+ + 9.68419e-05 Menaquinol 8 + 0.00177318 Nicotinamide adenine dinucleotide + 0.000432883 Nicotinamide adenine dinucleotide phosphate + 0.179414 L-Phenylalanine + 0.214074 L-Proline + 0.000215957 Pyridoxal 5'-phosphate + 0.000215957 Riboflavin + 0.208977 L-Serine + 0.004201 Sulfate + 0.000215957 5,6,7,8-Tetrahydrofolate + 0.000215957 Thiamine diphosphate + 0.245675 L-Threonine + 0.0550478 L-Tryptophan + 0.133541 L-Tyrosine + 0.0968419 Undecaprenyl-diphospho-N-acetylmuramoyl-(N-acetylglucosamine)-L-ala-D-glu-meso-2,6-diaminopimeloyl-D-ala-D-ala + 0.139553 UTP + 0.409798 L-Valine + 0.000330231 Zinc => 52.2462 ADP + 52.2462 H+ + 52.242 Phosphate + 0.749462 Diphosphate